Organism: Saccharum spontaneum

Inferred computationally, by protein orthology, from the curated rice pathway; names of forms and residue numbers follow that pathway's proteins.

Steps, following the curated links (steps without a link are placed after those that make their inputs):

Step 1: Branched-chain amino acid aminotransferase
2OG + L-Val -> KIV + L-Glu
Location: cytosol
Catalyst: Homologues of aminotransferase domain containing protein (LOC_OS03G01600.1), branched-chain-amino-acid:2-oxoglutarate transaminase activity (EC 2.6.1.42)
Where:
  2OG = 2-oxoglutarate(2-)
  L-Val = L-valine zwitterion
  KIV = 3-methyl-2-oxobutanoate
  L-Glu = L-glutamate(1-)
  Homologues of aminotransferase domain containing protein (LOC_OS03G01600.1) = any of Sspon.01G0000340-2C, Sspon.01G0000340-1A
Follows, from another pathway: dihydroxy-acid dehydratase
Followed by: step 2

Step 2: 3-methyl-2-oxobutanoate hydroxymethyltransferase
5,10-methylene-THF + KIV + H2O -> 2-dehydropantoate + THF
Location: cytosol
Catalyst: Homologues of 3-methyl-2-oxobutanoate hydroxymethyltransferase (LOC_OS01G12570.1), 3-methyl-2-oxobutanoate hydroxymethyltransferase activity (EC 2.1.2.11)
Where:
  5,10-methylene-THF = (6R)-5,10-methylenetetrahydrofolic acid
  2-dehydropantoate = 2-dehydropantoic acid
  THF = (6S)-5,6,7,8-tetrahydrofolate(2-)
  Homologues of 3-methyl-2-oxobutanoate hydroxymethyltransferase (LOC_OS01G12570.1) = any of Sspon.03G0024460-3C, Sspon.03G0024460-4D, Sspon.03G0024500-1A, Sspon.03G0024460-1P, Sspon.03G0024500-2C

Step 3: Pantoate--beta-alanine ligase
L-pantoate + b-Ala + ATP -> PanK + PPi + AMP
Location: cytosol
Catalyst: Homologues of pantoate--beta-alanine ligase (LOC_OS03G63490.1), pantoate-beta-alanine ligase activity (EC 6.3.2.1)
Where:
  L-pantoate = (R)-pantoate
  b-Ala = beta-alanine zwitterion
  PanK = (R)-pantothenate
  Homologues of pantoate--beta-alanine ligase (LOC_OS03G63490.1) = any of Sspon.01G0033040-1P, Sspon.01G0033040-1A, Sspon.01G0033040-2D
Leads on, in another pathway, to: Pantothenate kinase

Genes (10): Sspon.01G0000340-1A, Sspon.01G0000340-2C, Sspon.01G0033040-1A, Sspon.01G0033040-1P, Sspon.01G0033040-2D, Sspon.03G0024460-1P, Sspon.03G0024460-3C, Sspon.03G0024460-4D, Sspon.03G0024500-1A, Sspon.03G0024500-2C

Name of the pathway: Pantothenate biosynthesis II
Plant Reactome R-SSP-1119544; GO: pantothenate biosynthetic process (GO:0015940)

Parent pathway: Cofactor biosyntheses